L-tryptophan biosynthesis in Bifidobacterium apri

Class: Amino-acid biosynthesis. Proteins placed by automatic annotation (unreviewed entries).

Sub-pathway: L-tryptophan from chorismate
Step 2 of 5: anthranilate phosphoribosyltransferase (EC 2.4.2.18). Genes: trpD (DSM100238_0083, A0A6A2VZQ3)
  N-(5-phospho-beta-D-ribosyl)anthranilate + diphosphate = 5-phospho-alpha-D-ribose 1-diphosphate + anthranilate [RHEA:11768]
Step 5 of 5: tryptophan synthase (EC 4.2.1.20). Genes: trpA (DSM100238_1530, A0A6A2W2L4)
  (1S,2R)-1-C-(indol-3-yl)glycerol 3-phosphate + L-serine = D-glyceraldehyde 3-phosphate + L-tryptophan + H2O [RHEA:10532]
Step 5 of 5: tryptophan synthase (EC 4.2.1.20); indole-3-glycerol-phosphate synthase (EC 4.1.1.48). Genes: trpC (DSM100238_1529, A0A6A2VWU3)
  (1S,2R)-1-C-(indol-3-yl)glycerol 3-phosphate + L-serine = D-glyceraldehyde 3-phosphate + L-tryptophan + H2O [RHEA:10532]
  1-(2-carboxyphenylamino)-1-deoxy-D-ribulose 5-phosphate + H(+) = (1S,2R)-1-C-(indol-3-yl)glycerol 3-phosphate + CO2 + H2O [RHEA:23476]
